# IL6ST
Organism: Equus caballus

Ligands in cell-cell communication lists:
1. CLCF1: listed by ConnectomeDB2025; inferred from the human pair; PMID 10966616, 11285233
2. CNTF: listed by ConnectomeDB2025; inferred from the human pair; PMID 16051226
3. CRLF1: listed by ConnectomeDB2025; inferred from the human pair; PMID 10966616, 11285233, 11294841
4. CTF1: listed by ConnectomeDB2025; inferred from the human pair; PMID 11834704
5. EBI3: listed by ConnectomeDB2025; inferred from the human pair; PMID 28280243
6. IL11: listed by ConnectomeDB2025; inferred from the human pair; PMID 10948192, 7957045
7. IL12A (Interleukin-12 subunit alpha): listed by ConnectomeDB2025; inferred from the human pair; PMID 22306691
8. IL27: listed by ConnectomeDB2025; inferred from the human pair; PMID 21057510
9. IL6 (Interleukin-6): listed by ConnectomeDB2025; inferred from the human pair; PMID 9694899
10. LIF: listed by ConnectomeDB2025; inferred from the human pair; PMID 16051226, 9568895
11. OSM: listed by ConnectomeDB2025; inferred from the human pair; PMID 10854424, 10997905, 16051226, 8999038